Pyruvate metabolism in unclassified Blautia (metagenomic species pangenome msp_1891)
Subsystem of Gut microbiome atlas model msp_1891, a genome-scale metabolic model of unclassified Blautia (metagenomic species pangenome msp_1891). It holds 5 reactions.
The model file names no subsystems; reactions are grouped by the subsystem or pathway that their identifiers have in BiGG, VMH, KEGG or MetaCyc, so a group may be only a fragment of its pathway.

1. (S)-Malate:NADP+ oxidoreductase(oxaloacetate-decarboxylating), EC 1.1.1.38, 1.1.1.39, 1.1.1.40, 4.1.1.3
   NAD + L-Malate ⇌ NADH + CO2 + Pyruvate  (cytosol)

2. Acetyl-CoA:formate C-acetyltransferase, EC 2.3.1.54
   CoA + Pyruvate → Acetyl-CoA + Formate  (cytosol)

3. (S)-Malate:NADP+ oxidoreductase(oxaloacetate-decarboxylating), EC 1.1.1.38, 1.1.1.39, 1.1.1.40, 4.1.1.3
   NADP + L-Malate ⇌ NADPH + CO2 + Pyruvate  (cytosol)

4. (R)-Lactate:NAD+ oxidoreductase, EC 1.1.1.28
   NADH + Pyruvate + H+ → NAD + D-Lactate  (cytosol)

5. S-(2-Hydroxyacyl)glutathione hydrolase, EC 3.1.2.6
   H2O + (R)-S-Lactoylglutathione → GSH + H+ + D-Lactate  (cytosol)